CDP-diacylglycerol biosynthesis in Jatropha curcas

Class: Phospholipid metabolism. Proteins placed by automatic annotation (unreviewed entries).

Sub-pathway: CDP-diacylglycerol from sn-glycerol 3-phosphate
Step 1 of 3: glycerol-3-phosphate 1-O-acyltransferase (EC 2.3.1.15). Genes: C5ILB0, JCGZ_16136 (A0A067K3C0)
  sn-glycerol 3-phosphate + an acyl-CoA = a 1-acyl-sn-glycero-3-phosphate + CoA [RHEA:15325]
Step 2 of 3: 1-acylglycerol-3-phosphate O-acyltransferase (EC 2.3.1.51). Genes: LPAT (H6TBK3), JCGZ_25913 (A0A067JE27), JCGZ_04386 (A0A067KQG7), JCGZ_06799 (A0A067KYK4), JCGZ_10058 (A0A067LG25), A0A0M3Q1A4, A0A0M4BUK9, A0A0M4C361, A0A0M5I8Y4
  a 1-acyl-sn-glycero-3-phosphate + an acyl-CoA = a 1,2-diacyl-sn-glycero-3-phosphate + CoA [RHEA:19709]
Step 3 of 3: phosphatidate cytidylyltransferase (EC 2.7.7.41). Genes: JCGZ_21145 (A0A067JMG2), JCGZ_00954 (A0A067KSU0), A0A0M4BM12
  a 1,2-diacyl-sn-glycero-3-phosphate + CTP + H(+) = a CDP-1,2-diacyl-sn-glycerol + diphosphate [RHEA:16229]

Not placed at a step:
Other members. Genes: JCGZ_11163 (A0A067LEJ3)
